# Vesicle trafficking > endomembrane trafficking > ESCRT (Endosomal Sorting Complex Required for Transport) complexes > ESCRT-III complex > VPS20 component

Organism: Arabidopsis thaliana
Source: MapMan bin assignment (Mercator4 X4, Ensembl Plants 39)

Genes assigned to this bin (2):
- VPS20.1 (SNF7 family protein)
- VPS20.2 (vacuolar protein sorting-associated protein 20.2)

Identifier: 22.6.4.3.1
Parent bin: Vesicle trafficking > endomembrane trafficking > ESCRT (Endosomal Sorting Complex Required for Transport) complexes > ESCRT-III complex
